Organism: Rattus norvegicus

Inferred computationally, by protein orthology, from the curated human pathway; names of forms and residue numbers follow that pathway's proteins.

Steps:

(1) Caspase-8 processing within TLR4 complex
Inputs: activated TLR4:TRIF:RIP1:FADD:pro-caspase-8 [endosome membrane]
Outputs: active caspase-8 [cytosol] + activated TLR4:TRIF:RIP1:FADD [endosome membrane]
Catalyst: activated TLR4:TRIF:RIP1:FADD:pro-caspase-8 [endosome membrane], cysteine-type endopeptidase activity (active unit: CASP8(1-479)) (EC 3.4.22.-)
Where:
  activated TLR4:TRIF:RIP1:FADD:pro-caspase-8 = complex of 2 FADD, 2 RIPK1, TICAM1:TRAM:TLR4:LY96:LPS:CD14, 2 CASP8(1-479)
  TICAM1:TRAM:TLR4:LY96:LPS:CD14 = complex of TRAM:TLR4:LY96:LPS:CD14, 2 TICAM1
  TRAM:TLR4:LY96:LPS:CD14 = complex of 2 phospho-Ticam2, TLR4:LY96:LPS:CD14
  phospho-Ticam2: with N-myristoylglycine at 2, O-phospho-L-serine at 16
  TLR4:LY96:LPS:CD14 = complex of 2 TLR4:LY96, 2 LPS, 2 GPIN-CD14(20-345)
  TLR4:LY96 = complex of LY96, TLR4
  LPS = lipopolysaccharide
  GPIN-CD14(20-345): with N-asparaginyl-glycosylphosphatidylinositolethanolamine at 345
  active caspase-8 = complex of 2 Caspase-8 dimer
  Caspase-8 dimer = complex of CASP8(385-479), CASP8(217-374)
  activated TLR4:TRIF:RIP1:FADD = complex of 2 FADD, 2 RIPK1, TICAM1:TRAM:TLR4:LY96:LPS:CD14
References, PMID: 21737330, 12181749, 12620240, 19278658, 20308068, 15814722
Follows, from another pathway: TLR4-induced ripoptosome assembly
Leads on, in another pathway, to: CASP8 cleaves N4BP1 at D424, D490; Translocation of active caspase-8 to the mitochondrial membrane; Caspase mediated cleavage of vimentin at IDVD (259); Caspase-mediated cleavage of plectin-1

Genes (sub-pathways included) (15): A0A0G2JZE1, A0A0U5J7B5, Casp8, Cd14, Cflar, Fadd, Fas, Faslg, Ly96, Ripk1, Ticam1, Ticam2, Tlr4, Tradd, Traf2

These steps make up the pathway: Ligand-dependent caspase activation
Reactome R-RNO-140534; GO: positive regulation of endopeptidase activity (GO:0010950)

Parent pathway: Caspase activation via extrinsic apoptotic signalling pathway
Sub-pathways:
- Dimerization of procaspase-8
- Regulation by c-FLIP

References, PMID: 19851329, 12620240, 12620239, 20308068, 14644197